Organism: Striga asiatica. Proteins placed by automatic annotation (unreviewed entries).

Sub-pathway: sn-glycerol 3-phosphate from glycerol
Step 1 of 1: glycerol kinase (EC 2.7.1.30). Genes: STAS_25626 (A0A5A7QVL0)
  glycerol + ATP = sn-glycerol 3-phosphate + ADP + H(+) [RHEA:21644]

Pathway: glycerol degradation via glycerol kinase pathway (polyol metabolism) in Striga asiatica.
